Riboflavin biosynthesis in Aulographum hederae CBS 113979

Class: Cofactor biosynthesis. Proteins placed by automatic annotation (unreviewed entries).

Sub-pathway: 2-hydroxy-3-oxobutyl phosphate from D-ribulose 5-phosphate
Step 1 of 1: 3,4-dihydroxy-2-butanone-4-phosphate synthase (EC 4.1.99.12). Genes: K402DRAFT_336773 (A0A6G1GTK2)
  D-ribulose 5-phosphate = (2S)-2-hydroxy-3-oxobutyl phosphate + formate + H(+) [RHEA:18457]

Sub-pathway: riboflavin from 2-hydroxy-3-oxobutyl phosphate and 5-amino-6-(D-ribitylamino)uracil
Step 1 of 2: 6,7-dimethyl-8-ribityllumazine synthase (EC 2.5.1.78). Genes: K402DRAFT_336204 (A0A6G1GUH0)
  (2S)-2-hydroxy-3-oxobutyl phosphate + 5-amino-6-(D-ribitylamino)uracil = 6,7-dimethyl-8-(1-D-ribityl)lumazine + phosphate + 2 H2O + H(+) [RHEA:26152]
